AGORA2 Mageeibacillus indolicus 0009 5: Glutathione metabolism
Organism: Mageeibacillus indolicus 0009 5
3 reactions and 4 genes.
Reactions are grouped by the subsystem they have in other AGORA2 strains.

- L-cysteinylglycine + H2O -> L-cysteine + Glycine in the cytoplasm. Alanyl Aminopeptidase (Cys-Gly) (EC 3.4.11.1, 3.4.11.2, 3.4.11.23, 3.4.13.-, 3.4.13.18), encoded by HMPREF1632_RS04490 or HMPREF1632_RS01030 or HMPREF1632_RS03380.
- L-cysteinylglycine + L-glutamate -> Reduced glutathione + H2O in the cytoplasm. Gamma-glutamyltransferase (EC 2.3.2.2), no gene assigned.
- 2 Reduced glutathione + Hydrogen peroxide -> Oxidized glutathione + 2 H2O in the cytoplasm. Glutathione Peroxidase (EC 1.11.1.9), encoded by HMPREF1632_RS04280.